AGORA2 Paraclostridium bifermentans SU1074NT: Transport, extracellular (part 1 of 2)
Organism: Paraclostridium bifermentans SU1074NT
153 reactions and 145 genes.
Reactions are grouped by the subsystem they have in other AGORA2 strains.

1. 1,2 diacylglycerol transport (extracellular to cytoplasm, n-C18:0) (12DGR180ti)
   1,2-Diacyl-sn-glycerol (dioctadecanoyl, n-C18:0) [extracellular] -> 1,2-Diacyl-sn-glycerol (dioctadecanoyl, n-C18:0) [cytoplasm]

2. meso-2,6-Diaminoheptanedioate transport via proton symport, reversible (26DAPt2r)
   meso-2,6-Diaminoheptanedioate [extracellular] + H+ [extracellular] <-> meso-2,6-Diaminoheptanedioate [cytoplasm] + H+ [cytoplasm]

3. Acetaldehyde Reversible Transport (ACALDt)
   Acetaldehyde [extracellular] <-> Acetaldehyde [cytoplasm]
   MetaNetX MNXR95212

4. N-Acetyl-D-glucosamine transport via PEP:Pyr PTS (ACGApts), EC 2.7.1.69
   N-acetyl-D-glucosamine [extracellular] + Phosphoenolpyruvate [cytoplasm] -> N-acetyl-D-glucosamine 6-phosphate(2-) [cytoplasm] + Pyruvate [cytoplasm]
   Genes: Paraclostridium_bifermentans_SU1074NT__.RAST.CDS.2159 and Paraclostridium_bifermentans_SU1074NT__.RAST.CDS.419 and unknown gene and Paraclostridium_bifermentans_SU1074NT__.RAST.CDS.419
   MetaNetX MNXR81468

5. acetate transporter (ACtr)
   Acetate [extracellular] <-> Acetate [cytoplasm]

6. Adenosine Transport Cnt3 (ADNCNT3tc)
   Adenosine [extracellular] + H+ [extracellular] <-> Adenosine [cytoplasm] + H+ [cytoplasm]
   Genes: Paraclostridium_bifermentans_SU1074NT__.RAST.CDS.708 or Paraclostridium_bifermentans_SU1074NT__.RAST.CDS.723
   MetaNetX MNXR491

7. Adenosylcobalamin transport via ABC system (ADOCBLabc)
   Adenosylcobalamin [extracellular] + ATP [cytoplasm] + H2O [cytoplasm] -> Adenosylcobalamin [cytoplasm] + ADP [cytoplasm] + H+ [cytoplasm] + phosphate [cytoplasm]
   Genes: (Paraclostridium_bifermentans_SU1074NT__.RAST.CDS.1155 or Paraclostridium_bifermentans_SU1074NT__.RAST.CDS.1265 or Paraclostridium_bifermentans_SU1074NT__.RAST.CDS.1129) and (Paraclostridium_bifermentans_SU1074NT__.RAST.CDS.1156 or Paraclostridium_bifermentans_SU1074NT__.RAST.CDS.1130 or Paraclostridium_bifermentans_SU1074NT__.RAST.CDS.1266) and (Paraclostridium_bifermentans_SU1074NT__.RAST.CDS.1267 or Paraclostridium_bifermentans_SU1074NT__.RAST.CDS.1131)
   MetaNetX MNXR79875

8. L-alanyl-L-aspartate transport via ABC system (ALAASPabc)
   L-alanyl-L-aspartate [extracellular] + ATP [cytoplasm] + H2O [cytoplasm] -> ADP [cytoplasm] + L-alanyl-L-aspartate [cytoplasm] + H+ [cytoplasm] + phosphate [cytoplasm]
   Genes: Paraclostridium_bifermentans_SU1074NT__.RAST.CDS.2754 or Paraclostridium_bifermentans_SU1074NT__.RAST.CDS.1660 or Paraclostridium_bifermentans_SU1074NT__.RAST.CDS.1661 or Paraclostridium_bifermentans_SU1074NT__.RAST.CDS.1662 or Paraclostridium_bifermentans_SU1074NT__.RAST.CDS.2752 or Paraclostridium_bifermentans_SU1074NT__.RAST.CDS.2753 or Paraclostridium_bifermentans_SU1074NT__.RAST.CDS.1278 or Paraclostridium_bifermentans_SU1074NT__.RAST.CDS.2749 or Paraclostridium_bifermentans_SU1074NT__.RAST.CDS.2748 or Paraclostridium_bifermentans_SU1074NT__.RAST.CDS.40 or Paraclostridium_bifermentans_SU1074NT__.RAST.CDS.404 or Paraclostridium_bifermentans_SU1074NT__.RAST.CDS.1039 or Paraclostridium_bifermentans_SU1074NT__.RAST.CDS.1664
   MetaNetX MNXR66728

9. L-alanyl-L-glutamine transport via ABC system (ALAGLNabc)
   L-alanyl-L-glutamine [extracellular] + ATP [cytoplasm] + H2O [cytoplasm] -> ADP [cytoplasm] + L-alanyl-L-glutamine [cytoplasm] + H+ [cytoplasm] + phosphate [cytoplasm]
   Genes: Paraclostridium_bifermentans_SU1074NT__.RAST.CDS.2754 or Paraclostridium_bifermentans_SU1074NT__.RAST.CDS.1661 or Paraclostridium_bifermentans_SU1074NT__.RAST.CDS.1660 or Paraclostridium_bifermentans_SU1074NT__.RAST.CDS.2752 or Paraclostridium_bifermentans_SU1074NT__.RAST.CDS.1662 or Paraclostridium_bifermentans_SU1074NT__.RAST.CDS.2753 or Paraclostridium_bifermentans_SU1074NT__.RAST.CDS.1278 or Paraclostridium_bifermentans_SU1074NT__.RAST.CDS.2749 or Paraclostridium_bifermentans_SU1074NT__.RAST.CDS.404 or Paraclostridium_bifermentans_SU1074NT__.RAST.CDS.2748 or Paraclostridium_bifermentans_SU1074NT__.RAST.CDS.40 or Paraclostridium_bifermentans_SU1074NT__.RAST.CDS.1664 or Paraclostridium_bifermentans_SU1074NT__.RAST.CDS.1039
   MetaNetX MNXR66733

10. L-alanyl-L-glutamate transport via ABC system (ALAGLUabc)
   L-alanyl-L-glutamate [extracellular] + ATP [cytoplasm] + H2O [cytoplasm] -> ADP [cytoplasm] + L-alanyl-L-glutamate [cytoplasm] + H+ [cytoplasm] + phosphate [cytoplasm]
   Genes: Paraclostridium_bifermentans_SU1074NT__.RAST.CDS.1661 or Paraclostridium_bifermentans_SU1074NT__.RAST.CDS.1660 or Paraclostridium_bifermentans_SU1074NT__.RAST.CDS.2754 or Paraclostridium_bifermentans_SU1074NT__.RAST.CDS.2752 or Paraclostridium_bifermentans_SU1074NT__.RAST.CDS.1662 or Paraclostridium_bifermentans_SU1074NT__.RAST.CDS.2753 or Paraclostridium_bifermentans_SU1074NT__.RAST.CDS.1278 or Paraclostridium_bifermentans_SU1074NT__.RAST.CDS.2749 or Paraclostridium_bifermentans_SU1074NT__.RAST.CDS.40 or Paraclostridium_bifermentans_SU1074NT__.RAST.CDS.2748 or Paraclostridium_bifermentans_SU1074NT__.RAST.CDS.404 or Paraclostridium_bifermentans_SU1074NT__.RAST.CDS.1664 or Paraclostridium_bifermentans_SU1074NT__.RAST.CDS.1039
   MetaNetX MNXR27782

11. L-alanylglycine transport via ABC system (ALAGLYabc)
   L-alanylglycine [extracellular] + ATP [cytoplasm] + H2O [cytoplasm] -> ADP [cytoplasm] + L-alanylglycine [cytoplasm] + H+ [cytoplasm] + phosphate [cytoplasm]
   Genes: Paraclostridium_bifermentans_SU1074NT__.RAST.CDS.1660 or Paraclostridium_bifermentans_SU1074NT__.RAST.CDS.1661 or Paraclostridium_bifermentans_SU1074NT__.RAST.CDS.2754 or Paraclostridium_bifermentans_SU1074NT__.RAST.CDS.1662 or Paraclostridium_bifermentans_SU1074NT__.RAST.CDS.2752 or Paraclostridium_bifermentans_SU1074NT__.RAST.CDS.2753 or Paraclostridium_bifermentans_SU1074NT__.RAST.CDS.1278 or Paraclostridium_bifermentans_SU1074NT__.RAST.CDS.40 or Paraclostridium_bifermentans_SU1074NT__.RAST.CDS.2749 or Paraclostridium_bifermentans_SU1074NT__.RAST.CDS.2748 or Paraclostridium_bifermentans_SU1074NT__.RAST.CDS.404 or Paraclostridium_bifermentans_SU1074NT__.RAST.CDS.1039 or Paraclostridium_bifermentans_SU1074NT__.RAST.CDS.1664
   MetaNetX MNXR66734

12. L-alanyl-L-histidine transport via ABC system (ALAHISabc)
   L-alanyl-L-histidine [extracellular] + ATP [cytoplasm] + H2O [cytoplasm] -> ADP [cytoplasm] + L-alanyl-L-histidine [cytoplasm] + H+ [cytoplasm] + phosphate [cytoplasm]
   Genes: Paraclostridium_bifermentans_SU1074NT__.RAST.CDS.1660 or Paraclostridium_bifermentans_SU1074NT__.RAST.CDS.1661 or Paraclostridium_bifermentans_SU1074NT__.RAST.CDS.2754 or Paraclostridium_bifermentans_SU1074NT__.RAST.CDS.2752 or Paraclostridium_bifermentans_SU1074NT__.RAST.CDS.1662 or Paraclostridium_bifermentans_SU1074NT__.RAST.CDS.2753 or Paraclostridium_bifermentans_SU1074NT__.RAST.CDS.1278 or Paraclostridium_bifermentans_SU1074NT__.RAST.CDS.2748 or Paraclostridium_bifermentans_SU1074NT__.RAST.CDS.2749 or Paraclostridium_bifermentans_SU1074NT__.RAST.CDS.40 or Paraclostridium_bifermentans_SU1074NT__.RAST.CDS.404 or Paraclostridium_bifermentans_SU1074NT__.RAST.CDS.1039 or Paraclostridium_bifermentans_SU1074NT__.RAST.CDS.1664
   MetaNetX MNXR66735

13. L-alanyl-L-leucine transport via ABC system (ALALEUabc)
   L-alanyl-L-leucine [extracellular] + ATP [cytoplasm] + H2O [cytoplasm] -> ADP [cytoplasm] + L-alanyl-L-leucine [cytoplasm] + H+ [cytoplasm] + phosphate [cytoplasm]
   Genes: Paraclostridium_bifermentans_SU1074NT__.RAST.CDS.1660 or Paraclostridium_bifermentans_SU1074NT__.RAST.CDS.1661 or Paraclostridium_bifermentans_SU1074NT__.RAST.CDS.2754 or Paraclostridium_bifermentans_SU1074NT__.RAST.CDS.1662 or Paraclostridium_bifermentans_SU1074NT__.RAST.CDS.2752 or Paraclostridium_bifermentans_SU1074NT__.RAST.CDS.2753 or Paraclostridium_bifermentans_SU1074NT__.RAST.CDS.1278 or Paraclostridium_bifermentans_SU1074NT__.RAST.CDS.1039 or Paraclostridium_bifermentans_SU1074NT__.RAST.CDS.1664 or Paraclostridium_bifermentans_SU1074NT__.RAST.CDS.2749 or Paraclostridium_bifermentans_SU1074NT__.RAST.CDS.2748 or Paraclostridium_bifermentans_SU1074NT__.RAST.CDS.40 or Paraclostridium_bifermentans_SU1074NT__.RAST.CDS.404
   MetaNetX MNXR66736

14. L-alanyl-L-threonine transport via ABC system (ALATHRabc)
   L-alanyl-L-threonine [extracellular] + ATP [cytoplasm] + H2O [cytoplasm] -> ADP [cytoplasm] + L-alanyl-L-threonine [cytoplasm] + H+ [cytoplasm] + phosphate [cytoplasm]
   Genes: Paraclostridium_bifermentans_SU1074NT__.RAST.CDS.1660 or Paraclostridium_bifermentans_SU1074NT__.RAST.CDS.1661 or Paraclostridium_bifermentans_SU1074NT__.RAST.CDS.2754 or Paraclostridium_bifermentans_SU1074NT__.RAST.CDS.2752 or Paraclostridium_bifermentans_SU1074NT__.RAST.CDS.1662 or Paraclostridium_bifermentans_SU1074NT__.RAST.CDS.2753 or Paraclostridium_bifermentans_SU1074NT__.RAST.CDS.1278 or Paraclostridium_bifermentans_SU1074NT__.RAST.CDS.404 or Paraclostridium_bifermentans_SU1074NT__.RAST.CDS.2749 or Paraclostridium_bifermentans_SU1074NT__.RAST.CDS.2748 or Paraclostridium_bifermentans_SU1074NT__.RAST.CDS.40 or Paraclostridium_bifermentans_SU1074NT__.RAST.CDS.1039 or Paraclostridium_bifermentans_SU1074NT__.RAST.CDS.1664
   MetaNetX MNXR79909

15. L-alanine transport in via proton symport (ALAt2)
   L-alanine [extracellular] + H+ [extracellular] -> L-alanine [cytoplasm] + H+ [cytoplasm]
   Genes: Paraclostridium_bifermentans_SU1074NT__.RAST.CDS.358

16. Alanine-Sodium symporter (ALAt4r)
   L-alanine [extracellular] + Sodium [extracellular] <-> L-alanine [cytoplasm] + Sodium [cytoplasm]
   Genes: Paraclostridium_bifermentans_SU1074NT__.RAST.CDS.1285
   MetaNetX MNXR637

17. arbutin transport via PEP:Pyr PTS (ARBTpts)
   Arbutin [extracellular] + Phosphoenolpyruvate [cytoplasm] -> Arbutin 6-phosphate [cytoplasm] + Pyruvate [cytoplasm]
   Genes: unknown genes and Paraclostridium_bifermentans_SU1074NT__.RAST.CDS.2159
   MetaNetX MNXR27756

18. L-arabinose transport via ABC system (ARBabc), EC 3.6.3.17
   L-arabinose [extracellular] + ATP [cytoplasm] + H2O [cytoplasm] -> ADP [cytoplasm] + L-arabinose [cytoplasm] + H+ [cytoplasm] + phosphate [cytoplasm]
   Genes: (Paraclostridium_bifermentans_SU1074NT__.RAST.CDS.2361 and Paraclostridium_bifermentans_SU1074NT__.RAST.CDS.2360 and unknown gene) or Paraclostridium_bifermentans_SU1074NT__.RAST.CDS.2268
   MetaNetX MNXR774

19. L arginine transport in via proton symport (ARGt2)
   L-arginine [extracellular] + H+ [extracellular] -> L-arginine [cytoplasm] + H+ [cytoplasm]
   MetaNetX MNXR786

20. Y+Lat2 Utilized Transport (r1667)
   L-arginine [extracellular] + Ornithine [cytoplasm] <-> L-arginine [cytoplasm] + Ornithine [extracellular]
   Genes: Paraclostridium_bifermentans_SU1074NT__.RAST.CDS.612 or Paraclostridium_bifermentans_SU1074NT__.RAST.CDS.1701 or Paraclostridium_bifermentans_SU1074NT__.RAST.CDS.697 or Paraclostridium_bifermentans_SU1074NT__.RAST.CDS.619 or Paraclostridium_bifermentans_SU1074NT__.RAST.CDS.1143 or Paraclostridium_bifermentans_SU1074NT__.RAST.CDS.787 or Paraclostridium_bifermentans_SU1074NT__.RAST.CDS.607
   MetaNetX MNXR30738

21. arsenobetaine transport in via proton symport (ARSENBt2)
   Arsenobetaine [extracellular] + H+ [extracellular] <-> Arsenobetaine [cytoplasm] + H+ [cytoplasm]
   Genes: Paraclostridium_bifermentans_SU1074NT__.RAST.CDS.207
   MetaNetX MNXR79899

22. arsenite transport via diffusion (ASO3t)
   arsenite [extracellular] <-> arsenite [cytoplasm]
   Genes: Paraclostridium_bifermentans_SU1074NT__.RAST.CDS.849 or Paraclostridium_bifermentans_SU1074NT__.RAST.CDS.175
   MetaNetX MNXR854

23. Arsenate transport via permease (ASO4t)
   arsenate [extracellular] <-> arsenate [cytoplasm]
   Genes: Paraclostridium_bifermentans_SU1074NT__.RAST.CDS.175 or Paraclostridium_bifermentans_SU1074NT__.RAST.CDS.849
   MetaNetX MNXR66725

24. L-aspartate reversible transport via proton symport (ASPt2r)
   L-aspartate [extracellular] + H+ [extracellular] <-> L-aspartate [cytoplasm] + H+ [cytoplasm]
   MetaNetX MNXR873

25. Transport of (R)-3-hydroxybutanoate [extraorganism-cytosol](passive) (BHBtp)
   (R)-3-hydroxybutyrate [extracellular] <-> (R)-3-hydroxybutyrate [cytoplasm]
   Genes: Paraclostridium_bifermentans_SU1074NT__.RAST.CDS.3193
   MetaNetX MNXR29431

26. Biotin transport via ABC system (BTNabc)
   ATP [cytoplasm] + Biotin [extracellular] + H2O [cytoplasm] -> ADP [cytoplasm] + Biotin [cytoplasm] + H+ [cytoplasm] + phosphate [cytoplasm]
   Genes: Paraclostridium_bifermentans_SU1074NT__.RAST.CDS.1693
   MetaNetX MNXR27598

27. butanesulfonate transport via ABC system (BUTSO3abc)
   ATP [cytoplasm] + butanesulfonate [extracellular] + H2O [cytoplasm] -> ADP [cytoplasm] + butanesulfonate [cytoplasm] + H+ [cytoplasm] + phosphate [cytoplasm]
   Genes: unknown gene and Paraclostridium_bifermentans_SU1074NT__.RAST.CDS.1957 and unknown gene
   MetaNetX MNXR55116

28. Calcium transport via proton antiport, irreversible (CAt4i)
   calcium(2+) [extracellular] + H+ [cytoplasm] -> calcium(2+) [cytoplasm] + H+ [extracellular]
   Genes: Paraclostridium_bifermentans_SU1074NT__.RAST.CDS.105
   MetaNetX MNXR1036

29. Cob(1)alamin transport via ABC system (CBL1abc), EC 3.6.3.33
   ATP [cytoplasm] + Cob(I)alamin [extracellular] + H2O [cytoplasm] -> ADP [cytoplasm] + Cob(I)alamin [cytoplasm] + H+ [cytoplasm] + phosphate [cytoplasm]
   Genes: (Paraclostridium_bifermentans_SU1074NT__.RAST.CDS.1155 or Paraclostridium_bifermentans_SU1074NT__.RAST.CDS.1265 or Paraclostridium_bifermentans_SU1074NT__.RAST.CDS.1129) and unknown gene and (Paraclostridium_bifermentans_SU1074NT__.RAST.CDS.1130 or Paraclostridium_bifermentans_SU1074NT__.RAST.CDS.1266 or Paraclostridium_bifermentans_SU1074NT__.RAST.CDS.1156) and (Paraclostridium_bifermentans_SU1074NT__.RAST.CDS.1131 or Paraclostridium_bifermentans_SU1074NT__.RAST.CDS.1267)
   MetaNetX MNXR81871

30. Cob(II)alamin transport via ABC system (CBL2abc)
   ATP [cytoplasm] + Cob(II)alamin [extracellular] + H2O [cytoplasm] -> ADP [cytoplasm] + Cob(II)alamin [cytoplasm] + H+ [cytoplasm] + phosphate [cytoplasm]
   Genes: (Paraclostridium_bifermentans_SU1074NT__.RAST.CDS.1131 or Paraclostridium_bifermentans_SU1074NT__.RAST.CDS.1267) and (Paraclostridium_bifermentans_SU1074NT__.RAST.CDS.1156 or Paraclostridium_bifermentans_SU1074NT__.RAST.CDS.1266 or Paraclostridium_bifermentans_SU1074NT__.RAST.CDS.1130) and (Paraclostridium_bifermentans_SU1074NT__.RAST.CDS.1155 or Paraclostridium_bifermentans_SU1074NT__.RAST.CDS.1129 or Paraclostridium_bifermentans_SU1074NT__.RAST.CDS.1265)
   MetaNetX MNXR79901

31. cadmium transport out via ABC system (CD2abc1), EC 3.6.3.3, 3.6.3.46
   ATP [cytoplasm] + Cadmium [cytoplasm] + H2O [cytoplasm] -> ADP [cytoplasm] + Cadmium [extracellular] + H+ [cytoplasm] + phosphate [cytoplasm]
   Genes: Paraclostridium_bifermentans_SU1074NT__.RAST.CDS.2527 or Paraclostridium_bifermentans_SU1074NT__.RAST.CDS.673 or Paraclostridium_bifermentans_SU1074NT__.RAST.CDS.3236 or Paraclostridium_bifermentans_SU1074NT__.RAST.CDS.1105
   MetaNetX MNXR19981

32. cellobiose transport via PEPPyr PTS (CELBpts)
   cellobiose [extracellular] + Phosphoenolpyruvate [cytoplasm] -> 6-Phospho-beta-D-glucosyl-(1,4)-D-glucose [cytoplasm] + Pyruvate [cytoplasm]
   Genes: ((Paraclostridium_bifermentans_SU1074NT__.RAST.CDS.2221 or Paraclostridium_bifermentans_SU1074NT__.RAST.CDS.1433 or Paraclostridium_bifermentans_SU1074NT__.RAST.CDS.2254 or Paraclostridium_bifermentans_SU1074NT__.RAST.CDS.170 or Paraclostridium_bifermentans_SU1074NT__.RAST.CDS.1404) and (Paraclostridium_bifermentans_SU1074NT__.RAST.CDS.1065 or Paraclostridium_bifermentans_SU1074NT__.RAST.CDS.1063)) or Paraclostridium_bifermentans_SU1074NT__.RAST.CDS.1062
   MetaNetX MNXR66727

33. L-cysteinylglycine transport via ABC system (CGLYabc)
   ATP [cytoplasm] + L-cysteinylglycine [extracellular] + H2O [cytoplasm] -> ADP [cytoplasm] + L-cysteinylglycine [cytoplasm] + H+ [cytoplasm] + phosphate [cytoplasm]
   Genes: Paraclostridium_bifermentans_SU1074NT__.RAST.CDS.2754 or Paraclostridium_bifermentans_SU1074NT__.RAST.CDS.1661 or Paraclostridium_bifermentans_SU1074NT__.RAST.CDS.1660 or Paraclostridium_bifermentans_SU1074NT__.RAST.CDS.2752 or Paraclostridium_bifermentans_SU1074NT__.RAST.CDS.1662 or Paraclostridium_bifermentans_SU1074NT__.RAST.CDS.2753 or Paraclostridium_bifermentans_SU1074NT__.RAST.CDS.1278 or Paraclostridium_bifermentans_SU1074NT__.RAST.CDS.40 or Paraclostridium_bifermentans_SU1074NT__.RAST.CDS.2749 or Paraclostridium_bifermentans_SU1074NT__.RAST.CDS.2748 or Paraclostridium_bifermentans_SU1074NT__.RAST.CDS.404 or Paraclostridium_bifermentans_SU1074NT__.RAST.CDS.1664 or Paraclostridium_bifermentans_SU1074NT__.RAST.CDS.1039
   MetaNetX MNXR1130

34. CO2 Transporter via Diffusion (CO2t)
   CO2 [extracellular] <-> CO2 [cytoplasm]
   MetaNetX MNXR96810

35. cobalt transport in/out via permease (no H+) (COBALTt5)
   Co2+ [cytoplasm] <-> Co2+ [extracellular]
   Genes: Paraclostridium_bifermentans_SU1074NT__.RAST.CDS.644
   MetaNetX MNXR82021

36. chromate transport out via proton antiport (CRO4t3)
   chromate [cytoplasm] + H+ [extracellular] <-> chromate [extracellular] + H+ [cytoplasm]
   Genes: Paraclostridium_bifermentans_SU1074NT__.RAST.CDS.2711 or Paraclostridium_bifermentans_SU1074NT__.RAST.CDS.2710
   MetaNetX MNXR79905

37. Cytidine Transport in via Proton Symport, Reversible (CYTDt2r)
   Cytidine [extracellular] + H+ [extracellular] <-> Cytidine [cytoplasm] + H+ [cytoplasm]
   Genes: Paraclostridium_bifermentans_SU1074NT__.RAST.CDS.708 or Paraclostridium_bifermentans_SU1074NT__.RAST.CDS.723
   MetaNetX MNXR1379

38. deoxyadenosine transport in via proton symport reversible (DADNt2r)
   2-deoxyadenosine [extracellular] + H+ [extracellular] <-> 2-deoxyadenosine [cytoplasm] + H+ [cytoplasm]
   Genes: (Paraclostridium_bifermentans_SU1074NT__.RAST.CDS.723 or Paraclostridium_bifermentans_SU1074NT__.RAST.CDS.708) and unknown gene
   MetaNetX MNXR1406

39. D-Alanine Transport via Proton Symport (DALAt2r)
   D-alanine [extracellular] + H+ [extracellular] <-> D-alanine [cytoplasm] + H+ [cytoplasm]
   Genes: Paraclostridium_bifermentans_SU1074NT__.RAST.CDS.358
   MetaNetX MNXR97135

40. deoxycytidine transport in via proton symport reversible (DCYTt2r)
   Deoxycytidine [extracellular] + H+ [extracellular] <-> Deoxycytidine [cytoplasm] + H+ [cytoplasm]
   Genes: Paraclostridium_bifermentans_SU1074NT__.RAST.CDS.723 or Paraclostridium_bifermentans_SU1074NT__.RAST.CDS.708
   MetaNetX MNXR1480

41. 2-dehydro-3-deoxy-D-gluconate transport via proton symport, reversible (DDGLCNt2r)
   2-Dehydro-3-deoxy-D-gluconate [extracellular] + H+ [extracellular] <-> 2-Dehydro-3-deoxy-D-gluconate [cytoplasm] + H+ [cytoplasm]
   Genes: Paraclostridium_bifermentans_SU1074NT__.RAST.CDS.3177
   MetaNetX MNXR1483

42. deoxyguanosine transport in via proton symport (DGSNt2)
   Deoxyguanosine [extracellular] + H+ [extracellular] -> Deoxyguanosine [cytoplasm] + H+ [cytoplasm]
   Genes: Paraclostridium_bifermentans_SU1074NT__.RAST.CDS.723 or Paraclostridium_bifermentans_SU1074NT__.RAST.CDS.708
   MetaNetX MNXR1529

43. deoxyinosine transport in via proton symport (DINSt2)
   Deoxyinosine [extracellular] + H+ [extracellular] -> Deoxyinosine [cytoplasm] + H+ [cytoplasm]
   Genes: Paraclostridium_bifermentans_SU1074NT__.RAST.CDS.708 or Paraclostridium_bifermentans_SU1074NT__.RAST.CDS.723
   MetaNetX MNXR1603

44. Deoxyribose transport via ABC system (DRIBabc)
   ATP [cytoplasm] + 2-deoxy-D-ribose [extracellular] + H2O [cytoplasm] -> ADP [cytoplasm] + 2-deoxy-D-ribose [cytoplasm] + H+ [cytoplasm] + phosphate [cytoplasm]
   Genes: Paraclostridium_bifermentans_SU1074NT__.RAST.CDS.566 and Paraclostridium_bifermentans_SU1074NT__.RAST.CDS.565 and Paraclostridium_bifermentans_SU1074NT__.RAST.CDS.567 and Paraclostridium_bifermentans_SU1074NT__.RAST.CDS.564
   MetaNetX MNXR53371

45. deoxyuridine transport in via proton symport (DURIt2)
   Deoxyuridine [extracellular] + H+ [extracellular] -> Deoxyuridine [cytoplasm] + H+ [cytoplasm]
   Genes: Paraclostridium_bifermentans_SU1074NT__.RAST.CDS.708 or Paraclostridium_bifermentans_SU1074NT__.RAST.CDS.723
   MetaNetX MNXR1815

46. D-Lactate Transport via Proton Symport (D_LACt2)
   H+ [extracellular] + D-lactate [extracellular] <-> H+ [cytoplasm] + D-lactate [cytoplasm]
   MetaNetX MNXR97838

47. Ethanolamine transport in via proton symport (ETHAt2)
   Ethanolamine [extracellular] + H+ [extracellular] -> Ethanolamine [cytoplasm] + H+ [cytoplasm]
   Genes: Paraclostridium_bifermentans_SU1074NT__.RAST.CDS.136
   MetaNetX MNXR1925

48. ethanesulfonate transport via ABC system (ETHSO3abc)
   ATP [cytoplasm] + ethanesulfonate [extracellular] + H2O [cytoplasm] -> ADP [cytoplasm] + ethanesulfonate [cytoplasm] + H+ [cytoplasm] + phosphate [cytoplasm]
   Genes: unknown gene and Paraclostridium_bifermentans_SU1074NT__.RAST.CDS.1957 and unknown gene
   MetaNetX MNXR68817

49. ethanol reversible transport via proton symport (ETOHt2r)
   Ethanol [extracellular] + H+ [extracellular] <-> Ethanol [cytoplasm] + H+ [cytoplasm]

50. iron (II) transport via ABC system (FE2abc)
   ATP [cytoplasm] + Fe2+ [extracellular] + H2O [cytoplasm] -> ADP [cytoplasm] + Fe2+ [cytoplasm] + H+ [cytoplasm] + phosphate [cytoplasm]
   Genes: Paraclostridium_bifermentans_SU1074NT__.RAST.CDS.1684 or Paraclostridium_bifermentans_SU1074NT__.RAST.CDS.1005 or Paraclostridium_bifermentans_SU1074NT__.RAST.CDS.2693
   MetaNetX MNXR2211

51. iron (III) transport via ABC system (FE3abc), EC 3.6.3.30
   ATP [cytoplasm] + Fe3+ [extracellular] + H2O [cytoplasm] -> ADP [cytoplasm] + Fe3+ [cytoplasm] + H+ [cytoplasm] + phosphate [cytoplasm]
   MetaNetX MNXR2227

52. Ferrichrome transport via ABC module (FECRMabc)
   ATP [cytoplasm] + Ferrichrome [extracellular] + H2O [cytoplasm] -> ADP [cytoplasm] + Ferrichrome [cytoplasm] + H+ [cytoplasm] + phosphate [cytoplasm]
   Genes: (Paraclostridium_bifermentans_SU1074NT__.RAST.CDS.2216 and Paraclostridium_bifermentans_SU1074NT__.RAST.CDS.2215 and Paraclostridium_bifermentans_SU1074NT__.RAST.CDS.2217) or unknown genes and Paraclostridium_bifermentans_SU1074NT__.RAST.CDS.1941)
   MetaNetX MNXR2233

53. Folate Transport via Proton Symport (FOLt)
   Folate [extracellular] + H+ [extracellular] <-> Folate [cytoplasm] + H+ [cytoplasm]
   MetaNetX MNXR99612

54. formate transport in via proton symport (FORt2r)
   Formate [extracellular] + H+ [extracellular] <-> Formate [cytoplasm] + H+ [cytoplasm]
   Genes: Paraclostridium_bifermentans_SU1074NT__.RAST.CDS.2740 or Paraclostridium_bifermentans_SU1074NT__.RAST.CDS.2741 or Paraclostridium_bifermentans_SU1074NT__.RAST.CDS.2987
   MetaNetX MNXR2278

55. D-fructose transport via PEP:Pyr PTS (FRUpts)
   D-Fructose [extracellular] + Phosphoenolpyruvate [cytoplasm] -> D-Fructose 1-phosphate [cytoplasm] + Pyruvate [cytoplasm]
   Genes: (Paraclostridium_bifermentans_SU1074NT__.RAST.CDS.197 or Paraclostridium_bifermentans_SU1074NT__.RAST.CDS.2572) and (Paraclostridium_bifermentans_SU1074NT__.RAST.CDS.2572 or Paraclostridium_bifermentans_SU1074NT__.RAST.CDS.197) and unknown gene and (Paraclostridium_bifermentans_SU1074NT__.RAST.CDS.197 or Paraclostridium_bifermentans_SU1074NT__.RAST.CDS.2572 or Paraclostridium_bifermentans_SU1074NT__.RAST.CDS.2573) and Paraclostridium_bifermentans_SU1074NT__.RAST.CDS.2159
   MetaNetX MNXR82881

56. Galactitol transport via PEP:Pyr PTS (GALTpts)
   galactitol [extracellular] + Phosphoenolpyruvate [cytoplasm] -> Galactitol 1-phosphate [cytoplasm] + Pyruvate [cytoplasm]
   Genes: Paraclostridium_bifermentans_SU1074NT__.RAST.CDS.2159 and unknown genes
   MetaNetX MNXR2532

57. D-glucosamine transport via PEP:Pyr PTS (GAMpts)
   D-Glucosamine [extracellular] + Phosphoenolpyruvate [cytoplasm] -> D-Glucosamine 6-phosphate [cytoplasm] + Pyruvate [cytoplasm]
   Genes: Paraclostridium_bifermentans_SU1074NT__.RAST.CDS.2159 and unknown gene
   MetaNetX MNXR2545

58. D-glucose transport via ABC system (GLCabc), EC 3.6.3.17
   ATP [cytoplasm] + D-glucose [extracellular] + H2O [cytoplasm] -> ADP [cytoplasm] + D-glucose [cytoplasm] + H+ [cytoplasm] + phosphate [cytoplasm]
   Genes: (Paraclostridium_bifermentans_SU1074NT__.RAST.CDS.2360 and unknown gene and Paraclostridium_bifermentans_SU1074NT__.RAST.CDS.2361) or Paraclostridium_bifermentans_SU1074NT__.RAST.CDS.2268
   MetaNetX MNXR93922

59. D-glucose transport via PEP:Pyr PTS (GLCpts)
   D-glucose [extracellular] + Phosphoenolpyruvate [cytoplasm] -> D-Glucose 6-phosphate [cytoplasm] + Pyruvate [cytoplasm]
   Genes: (Paraclostridium_bifermentans_SU1074NT__.RAST.CDS.359 and Paraclostridium_bifermentans_SU1074NT__.RAST.CDS.359 and Paraclostridium_bifermentans_SU1074NT__.RAST.CDS.359) or (Paraclostridium_bifermentans_SU1074NT__.RAST.CDS.359 and unknown gene and Paraclostridium_bifermentans_SU1074NT__.RAST.CDS.359 and Paraclostridium_bifermentans_SU1074NT__.RAST.CDS.2159 and Paraclostridium_bifermentans_SU1074NT__.RAST.CDS.359) or ((Paraclostridium_bifermentans_SU1074NT__.RAST.CDS.2805 or Paraclostridium_bifermentans_SU1074NT__.RAST.CDS.232) and (Paraclostridium_bifermentans_SU1074NT__.RAST.CDS.232 or Paraclostridium_bifermentans_SU1074NT__.RAST.CDS.2805))
   MetaNetX MNXR93928

60. L-glutamine transport via ABC system (GLNabc), EC 3.6.3.21
   ATP [cytoplasm] + L-glutamine [extracellular] + H2O [cytoplasm] -> ADP [cytoplasm] + L-glutamine [cytoplasm] + H+ [cytoplasm] + phosphate [cytoplasm]
   Genes: unknown genes and Paraclostridium_bifermentans_SU1074NT__.RAST.CDS.757
   MetaNetX MNXR2704

61. 4-aminobutyrate/glutamate antiport (GLUABUTt7)
   4-Aminobutanoate [cytoplasm] + L-glutamate [extracellular] <-> 4-Aminobutanoate [extracellular] + L-glutamate [cytoplasm]
   Genes: Paraclostridium_bifermentans_SU1074NT__.RAST.CDS.2509 or Paraclostridium_bifermentans_SU1074NT__.RAST.CDS.1645
   MetaNetX MNXR31598

62. L-glutamate transport via proton symport, reversible (GLUt2r)
   L-glutamate [extracellular] + H+ [extracellular] <-> L-glutamate [cytoplasm] + H+ [cytoplasm]
   Genes: Paraclostridium_bifermentans_SU1074NT__.RAST.CDS.2386 or Paraclostridium_bifermentans_SU1074NT__.RAST.CDS.453 or Paraclostridium_bifermentans_SU1074NT__.RAST.CDS.45
   MetaNetX MNXR31615

63. Glycyl-L-asparagine transport via ABC system (GLYASNabc)
   ATP [cytoplasm] + Glycyl-L-asparagine [extracellular] + H2O [cytoplasm] -> ADP [cytoplasm] + Glycyl-L-asparagine [cytoplasm] + H+ [cytoplasm] + phosphate [cytoplasm]
   Genes: Paraclostridium_bifermentans_SU1074NT__.RAST.CDS.2754 or Paraclostridium_bifermentans_SU1074NT__.RAST.CDS.1660 or Paraclostridium_bifermentans_SU1074NT__.RAST.CDS.1661 or Paraclostridium_bifermentans_SU1074NT__.RAST.CDS.1662 or Paraclostridium_bifermentans_SU1074NT__.RAST.CDS.2752 or Paraclostridium_bifermentans_SU1074NT__.RAST.CDS.2753 or Paraclostridium_bifermentans_SU1074NT__.RAST.CDS.1278 or Paraclostridium_bifermentans_SU1074NT__.RAST.CDS.1664 or Paraclostridium_bifermentans_SU1074NT__.RAST.CDS.1039 or Paraclostridium_bifermentans_SU1074NT__.RAST.CDS.2749 or Paraclostridium_bifermentans_SU1074NT__.RAST.CDS.40 or Paraclostridium_bifermentans_SU1074NT__.RAST.CDS.2748 or Paraclostridium_bifermentans_SU1074NT__.RAST.CDS.404
   MetaNetX MNXR66738

64. Glycyl-L-aspartate transport via ABC system (GLYASPabc)
   ATP [cytoplasm] + Glycyl-L-aspartate [extracellular] + H2O [cytoplasm] -> ADP [cytoplasm] + Glycyl-L-aspartate [cytoplasm] + H+ [cytoplasm] + phosphate [cytoplasm]
   Genes: Paraclostridium_bifermentans_SU1074NT__.RAST.CDS.1660 or Paraclostridium_bifermentans_SU1074NT__.RAST.CDS.1661 or Paraclostridium_bifermentans_SU1074NT__.RAST.CDS.2754 or Paraclostridium_bifermentans_SU1074NT__.RAST.CDS.2752 or Paraclostridium_bifermentans_SU1074NT__.RAST.CDS.1662 or Paraclostridium_bifermentans_SU1074NT__.RAST.CDS.2753 or Paraclostridium_bifermentans_SU1074NT__.RAST.CDS.1278 or Paraclostridium_bifermentans_SU1074NT__.RAST.CDS.1664 or Paraclostridium_bifermentans_SU1074NT__.RAST.CDS.1039 or Paraclostridium_bifermentans_SU1074NT__.RAST.CDS.2749 or Paraclostridium_bifermentans_SU1074NT__.RAST.CDS.40 or Paraclostridium_bifermentans_SU1074NT__.RAST.CDS.2748 or Paraclostridium_bifermentans_SU1074NT__.RAST.CDS.404
   MetaNetX MNXR66732

65. Glycine betaine transport via ABC system (GLYBabc)
   ATP [cytoplasm] + glycine betaine [extracellular] + H2O [cytoplasm] -> ADP [cytoplasm] + glycine betaine [cytoplasm] + H+ [cytoplasm] + phosphate [cytoplasm]
   Genes: Paraclostridium_bifermentans_SU1074NT__.RAST.CDS.151 or Paraclostridium_bifermentans_SU1074NT__.RAST.CDS.152
   MetaNetX MNXR2744

66. Glycine betaine transport via proton symport, reversible (GLYBt2r)
   glycine betaine [extracellular] + H+ [extracellular] <-> glycine betaine [cytoplasm] + H+ [cytoplasm]
   Genes: Paraclostridium_bifermentans_SU1074NT__.RAST.CDS.207
   MetaNetX MNXR2745

67. glycerol-3-phosphate transport in via proton symport (GLYC3Pt)
   Glycerol 3-phosphate [extracellular] + H+ [extracellular] <-> Glycerol 3-phosphate [cytoplasm] + H+ [cytoplasm]
   Genes: Paraclostridium_bifermentans_SU1074NT__.RAST.CDS.962
   MetaNetX MNXR27795

68. Gly-Cys ABC transporter (GLYCYSabc)
   ATP [cytoplasm] + Gly-Cys [extracellular] + H2O [cytoplasm] -> ADP [cytoplasm] + Gly-Cys [cytoplasm] + H+ [cytoplasm] + phosphate [cytoplasm]
   Genes: Paraclostridium_bifermentans_SU1074NT__.RAST.CDS.2754 or Paraclostridium_bifermentans_SU1074NT__.RAST.CDS.1660 or Paraclostridium_bifermentans_SU1074NT__.RAST.CDS.1661 or Paraclostridium_bifermentans_SU1074NT__.RAST.CDS.2752 or Paraclostridium_bifermentans_SU1074NT__.RAST.CDS.1662 or Paraclostridium_bifermentans_SU1074NT__.RAST.CDS.2753 or Paraclostridium_bifermentans_SU1074NT__.RAST.CDS.1278 or Paraclostridium_bifermentans_SU1074NT__.RAST.CDS.2749 or Paraclostridium_bifermentans_SU1074NT__.RAST.CDS.2748 or Paraclostridium_bifermentans_SU1074NT__.RAST.CDS.404 or Paraclostridium_bifermentans_SU1074NT__.RAST.CDS.40 or Paraclostridium_bifermentans_SU1074NT__.RAST.CDS.1039 or Paraclostridium_bifermentans_SU1074NT__.RAST.CDS.1664
   MetaNetX MNXR29608

69. Glycerol Transport via Channel (GLYCt)
   Glycerol [cytoplasm] <-> Glycerol [extracellular]
   Genes: Paraclostridium_bifermentans_SU1074NT__.RAST.CDS.2543 or Paraclostridium_bifermentans_SU1074NT__.RAST.CDS.2762
   MetaNetX MNXR100343

70. Glycyl-L-glutamine transport via ABC system (GLYGLNabc)
   ATP [cytoplasm] + Glycyl-L-glutamine [extracellular] + H2O [cytoplasm] -> ADP [cytoplasm] + Glycyl-L-glutamine [cytoplasm] + H+ [cytoplasm] + phosphate [cytoplasm]
   Genes: Paraclostridium_bifermentans_SU1074NT__.RAST.CDS.1661 or Paraclostridium_bifermentans_SU1074NT__.RAST.CDS.1660 or Paraclostridium_bifermentans_SU1074NT__.RAST.CDS.2754 or Paraclostridium_bifermentans_SU1074NT__.RAST.CDS.1662 or Paraclostridium_bifermentans_SU1074NT__.RAST.CDS.2752 or Paraclostridium_bifermentans_SU1074NT__.RAST.CDS.2753 or Paraclostridium_bifermentans_SU1074NT__.RAST.CDS.1278 or Paraclostridium_bifermentans_SU1074NT__.RAST.CDS.2749 or Paraclostridium_bifermentans_SU1074NT__.RAST.CDS.2748 or Paraclostridium_bifermentans_SU1074NT__.RAST.CDS.404 or Paraclostridium_bifermentans_SU1074NT__.RAST.CDS.40 or Paraclostridium_bifermentans_SU1074NT__.RAST.CDS.1039 or Paraclostridium_bifermentans_SU1074NT__.RAST.CDS.1664
   MetaNetX MNXR66739